Ubiquinone biosynthesis in Candidatus Sulfurimonas marisnigri

Class: Cofactor biosynthesis. Proteins placed by automatic annotation (unreviewed entries).

Member: demethylmenaquinone methyltransferase (EC 2.1.1.163). Genes: ubiE (HUE87_04130, A0A7S7M1N8)
  a 2-demethylmenaquinol + S-adenosyl-L-methionine = a menaquinol + S-adenosyl-L-homocysteine + H(+) [RHEA:42640]
